MapMan bin: External stimuli response > light > UV-A/blue light > zeitlupe-mediated photoperception > substrate adaptor of SCF E3 ubiquitin ligase complex (ADO)
Species: Triticum aestivum
Database: MapMan bin assignment (PLAZA 5.0)
Identifier: 26.1.2.3.1
Parent bin: External stimuli response > light > UV-A/blue light > zeitlupe-mediated photoperception

Genes assigned to this bin (8):
- LOC100127072 (adagio-like protein 3)
- LOC100682447 (putative adagio-like protein 2)
- LOC123094790 (adagio-like protein 3)
- LOC123132267 (putative adagio-like protein 2)
- LOC123143828 (putative adagio-like protein 2)
- LOC123148788 (adagio-like protein 1)
- LOC123168584 (adagio-like protein 1)
- TraesCS7D03G1001300
